Pathway: Cyanoamino acid metabolism - Talaromyces rugulosus
KEGG pathway trg00460
Organism: Talaromyces rugulosus (Eukaryotes > Fungi > Ascomycetes > Eurotiomycetes)
Derived from the reference map by orthology, which does not show that the pathway is active here.
Class: Metabolism > Metabolism of other amino acids

## Reactions
- Formamide => Ammonia. Formamide + H2O <=> Formate + Ammonia (R00524, EC 3.5.1.49). Catalysed by formamidase: TRUGW13939_01497.
- alpha-Aminopropiononitrile => Alanine. alpha-Aminopropiononitrile + 2 H2O <=> Alanine + Ammonia (R03542, EC 3.5.5.1). Catalysed by nitrilase: TRUGW13939_08592, TRUGW13939_02670, TRUGW13939_06602.
- gamma-Amino-gamma-cyanobutanoate => Glutamate. gamma-Amino-gamma-cyanobutanoate + 2 H2O <=> Glutamate + Ammonia (R01887, EC 3.5.5.1). Catalysed by nitrilase: TRUGW13939_08592, TRUGW13939_02670, TRUGW13939_06602.
- 3-Cyano-L-alanine => gamma-Glutamyl-beta-cyanoalanine. 3-Cyano-L-alanine + L-Glutamate <=> gamma-Glutamyl-beta-cyanoalanine + H2O (R03970, EC 2.3.2.2). Catalysed by gamma-glutamyltranspeptidase / glutathione hydrolase: TRUGW13939_01675, TRUGW13939_10763.
- 3-Aminopropiononitrile => gamma-Glutamyl-beta-aminopropiononitrile. 3-Aminopropiononitrile + L-Glutamate <=> gamma-Glutamyl-beta-aminopropiononitrile + H2O (R03971, EC 2.3.2.2). Catalysed by gamma-glutamyltranspeptidase / glutathione hydrolase: TRUGW13939_01675, TRUGW13939_10763.
- Dhurrin => (S)-4-Hydroxymandelonitrile. Dhurrin + H2O <=> (S)-4-Hydroxymandelonitrile + beta-D-Glucose (R10035, EC 3.2.1.21). Catalysed by beta-glucosidase: TRUGW13939_09034; beta-glucosidase: TRUGW13939_08135, TRUGW13939_08397, TRUGW13939_00199, TRUGW13939_09449, TRUGW13939_10420, TRUGW13939_02498, TRUGW13939_11949, TRUGW13939_03750, TRUGW13939_04280, TRUGW13939_06318, TRUGW13939_06539.
- Glycine <=> L-Serine. 5,10-Methylenetetrahydrofolate + Glycine + H2O <=> Tetrahydrofolate + L-Serine (R00945, EC 2.1.2.1). Catalysed by glycine hydroxymethyltransferase: TRUGW13939_03625, TRUGW13939_06162.
- Prunasin => Mandelonitrile. Prunasin + H2O <=> Mandelonitrile + D-Glucose (R02558, EC 3.2.1.21). Catalysed by beta-glucosidase: TRUGW13939_09034; beta-glucosidase: TRUGW13939_08135, TRUGW13939_08397, TRUGW13939_00199, TRUGW13939_09449, TRUGW13939_10420, TRUGW13939_02498, TRUGW13939_11949, TRUGW13939_03750, TRUGW13939_04280, TRUGW13939_06318, TRUGW13939_06539.
- Amygdalin => Prunasin. Prunasin + D-Glucose <=> Amygdalin + H2O (R02985, EC 3.2.1.21). Catalysed by beta-glucosidase: TRUGW13939_09034; beta-glucosidase: TRUGW13939_08135, TRUGW13939_08397, TRUGW13939_00199, TRUGW13939_09449, TRUGW13939_10420, TRUGW13939_02498, TRUGW13939_11949, TRUGW13939_03750, TRUGW13939_04280, TRUGW13939_06318, TRUGW13939_06539.
- Lotaustralin => (2R)-2-Hydroxy-2-methylbutanenitrile. Lotaustralin + H2O <=> (2R)-2-Hydroxy-2-methylbutanenitrile + beta-D-Glucose (R10039, EC 3.2.1.21). Catalysed by beta-glucosidase: TRUGW13939_09034; beta-glucosidase: TRUGW13939_08135, TRUGW13939_08397, TRUGW13939_00199, TRUGW13939_09449, TRUGW13939_10420, TRUGW13939_02498, TRUGW13939_11949, TRUGW13939_03750, TRUGW13939_04280, TRUGW13939_06318, TRUGW13939_06539.
- Linamarin => Acetone cyanohydrin. Linamarin + H2O <=> Acetone cyanohydrin + beta-D-Glucose (R10040, EC 3.2.1.21). Catalysed by beta-glucosidase: TRUGW13939_09034; beta-glucosidase: TRUGW13939_08135, TRUGW13939_08397, TRUGW13939_00199, TRUGW13939_09449, TRUGW13939_10420, TRUGW13939_02498, TRUGW13939_11949, TRUGW13939_03750, TRUGW13939_04280, TRUGW13939_06318, TRUGW13939_06539.
